Organism: Nocardioides luti. Proteins placed by automatic annotation (unreviewed entries).

Sub-pathway: heme O from protoheme
Step 1 of 1: heme o synthase (EC 2.5.1.141). Genes: ctaB (H5V45_01325, A0A7X0V976)
  heme b + (2E,6E)-farnesyl diphosphate + H2O = Fe(II)-heme o + diphosphate [RHEA:28070]

Pathway: heme O biosynthesis (porphyrin-containing compound metabolism) in Nocardioides luti.
